Cell cycle - Caulobacter - Rickettsia montanensis
KEGG pathway rmo04112
Organism: Rickettsia montanensis (Prokaryotes > Bacteria > Alphaproteobacteria > Rickettsia)
Projected from a reference pathway through KEGG orthologs, so not all of it need apply to this organism.
Class: Cellular Processes > Cell growth and death

Interactions and regulation (reference wiring, genes placed by orthology):
Key: -> activation, -| inhibition, => induced expression, =| repressed expression, --- binding, -+- dissociation, ..> indirect effect, -/- lost interaction, ... state change.
MCI_05755 [pleC] -> pleD (phosphorylation)
dnaA => MCI_01245 [dnaB]
the complex of clpP + clpX -| MCI_04710 [ctrA]
MCI_04710 [ctrA] => MCI_05880 [ftsQ]; MCI_02280 [ftsZ]; MCI_05885 [ftsA]; MCI_07020 [ftsW]; murG; pleD

Genes:
MCI_00260: ATP-dependent protease La [K01338; EC 3.4.21.53]
clpP (MCI_00835): ATP-dependent Clp protease proteolytic subunit [K01358; EC 3.4.21.92]
dnaA (MCI_01785): chromosomal replication initiation protein [K02313]
MCI_01245: replicative DNA helicase [K02314; EC 5.6.2.3]
pleD (MCI_05800): response regulator PleD [K02488; EC 2.7.7.65]
murG (MCI_07025): undecaprenyldiphospho-muramoylpentapeptide beta-N-acetylglucosaminyltransferase [K02563; EC 2.4.1.227]
MCI_02280: cell division protein FtsZ [K03531]
clpX (MCI_02615): ATP-dependent protease ATP-binding subunit ClpX [K03544]
MCI_07020: cell division protein FtsW [K03588; EC 2.4.99.28]
MCI_05880: cell division protein ftsQ [K03589]
MCI_05885: cell division protein FtsA [K03590]
MCI_03970: aspartyl protease family protein [K06985]
MCI_05755: histidine kinase sensor protein [K07716; EC 2.7.13.3]
MCI_05230: M50 family membrane endopeptidase [K11749; EC 3.4.24.-]
MCI_04710: transcriptional activator protein CzcR [K13584]
